Organism: Avicennia marina
Source: MapMan bin assignment (PLAZA 5.0)

Genes assigned to this bin (7):
MSTRG.11554 MSTRG.12160 MSTRG.14379 MSTRG.15209 MSTRG.19098 MSTRG.26762 MSTRG.5679

MapMan bin: Vesicle trafficking > post-Golgi trafficking > coat protein recruiting > ARF-GTPase activation > class II ARF-GAP protein
Identifier: 22.3.2.3.2
Parent bin: Vesicle trafficking > post-Golgi trafficking > coat protein recruiting > ARF-GTPase activation
